# Ribosome - Shewanella seohaensis
KEGG pathway sseh03010
Organism: Shewanella seohaensis (Prokaryotes > Bacteria > other Gammaproteobacteria > Shewanella)
The steps and any description are KEGG's general ones. This genome's genes are matched to them by orthology.
Class: Genetic Information Processing > Translation

Genes:
rpsA (N7V09_13420): 30S ribosomal protein S1 [K02945]
rpsB (N7V09_09190): 30S ribosomal protein S2 [K02967]
rpsC (N7V09_01420): 30S ribosomal protein S3 [K02982]
rpsD (N7V09_01330): 30S ribosomal protein S4 [K02986]
rpsE (N7V09_01365): 30S ribosomal protein S5 [K02988]
rpsF (N7V09_19935): 30S ribosomal protein S6 [K02990]
rpsG (N7V09_01470): 30S ribosomal protein S7 [K02992]
rpsH (N7V09_01380): 30S ribosomal protein S8 [K02994]
rpsI (N7V09_19975): 30S ribosomal protein S9 [K02996]
rpsJ (N7V09_01455): 30S ribosomal protein S10 [K02946]
rpsK (N7V09_01335): 30S ribosomal protein S11 [K02948]
rpsL (N7V09_01475): 30S ribosomal protein S12 [K02950]
rpsM (N7V09_01340): 30S ribosomal protein S13 [K02952]
rpsN (N7V09_01385): 30S ribosomal protein S14 [K02954]
rpsO (N7V09_18140): 30S ribosomal protein S15 [K02956]
rpsP (N7V09_08190): 30S ribosomal protein S16 [K02959]
rpsQ (N7V09_01405): 30S ribosomal protein S17 [K02961]
rpsR (N7V09_19925): 30S ribosomal protein S18 [K02963]
rpsS (N7V09_01430): 30S ribosomal protein S19 [K02965]
rpsT (N7V09_07575): 30S ribosomal protein S20 [K02968]
rpsU (N7V09_07855): 30S ribosomal protein S21 [K02970]
rplB (N7V09_01435): 50S ribosomal protein L2 [K02886]
rplC (N7V09_01450): 50S ribosomal protein L3 [K02906]
rplD (N7V09_01445): 50S ribosomal protein L4 [K02926]
rplE (N7V09_01390): 50S ribosomal protein L5 [K02931]
rplF (N7V09_01375): 50S ribosomal protein L6 [K02933]
rplL (N7V09_01490): 50S ribosomal protein L7/L12 [K02935]
rplI (N7V09_19920): 50S ribosomal protein L9 [K02939]
rplJ (N7V09_01495): 50S ribosomal protein L10 [K02864]
rplK (N7V09_01505): 50S ribosomal protein L11 [K02867]
rplM (N7V09_19980): 50S ribosomal protein L13 [K02871]
rplN (N7V09_01400): 50S ribosomal protein L14 [K02874]
rplO (N7V09_01355): 50S ribosomal protein L15 [K02876]
rplP (N7V09_01415): 50S ribosomal protein L16 [K02878]
rplQ (N7V09_01320): 50S ribosomal protein L17 [K02879]
rplR (N7V09_01370): 50S ribosomal protein L18 [K02881]
rplS (N7V09_08205): 50S ribosomal protein L19 [K02884]
rplT (N7V09_13125): 50S ribosomal protein L20 [K02887]
rplU (N7V09_07135): 50S ribosomal protein L21 [K02888]
rplV (N7V09_01425): 50S ribosomal protein L22 [K02890]
rplW (N7V09_01440): 50S ribosomal protein L23 [K02892]
rplX (N7V09_01395): 50S ribosomal protein L24 [K02895]
rplY (N7V09_13920): 50S ribosomal protein L25 [K02897]
rpmA (N7V09_07140): 50S ribosomal protein L27 [K02899]
rpmB (N7V09_04305): 50S ribosomal protein L28 [K02902]
rpmC (N7V09_01410): 50S ribosomal protein L29 [K02904]
rpmD (N7V09_01360): 50S ribosomal protein L30 [K02907]
rpmE (N7V09_04850): 50S ribosomal protein L31 [K02909]
rpmF (N7V09_10480): 50S ribosomal protein L32 [K02911]
rpmG (N7V09_04310): 50S ribosomal protein L33 [K02913]
rpmH (N7V09_02540): 50S ribosomal protein L34 [K02914]
rpmI (N7V09_13130): 50S ribosomal protein L35 [K02916]
rpmJ (N7V09_01345): 50S ribosomal protein L36 [K02919]
N7V09_01255: 16S ribosomal RNA [K01977]
N7V09_02350: 16S ribosomal RNA [K01977]
N7V09_04485: 16S ribosomal RNA [K01977]
N7V09_01580: 16S ribosomal RNA [K01977]
N7V09_02685: 16S ribosomal RNA [K01977]
N7V09_15455: 16S ribosomal RNA [K01977]
N7V09_03775: 16S ribosomal RNA [K01977]
N7V09_04520: 16S ribosomal RNA [K01977]
N7V09_07425: 16S ribosomal RNA [K01977]
N7V09_02345: 23S ribosomal RNA [K01980]
N7V09_04525: 23S ribosomal RNA [K01980]
N7V09_02690: 23S ribosomal RNA [K01980]
N7V09_04500: 23S ribosomal RNA [K01980]
N7V09_01250: 23S ribosomal RNA [K01980]
N7V09_01565: 23S ribosomal RNA [K01980]
N7V09_03780: 23S ribosomal RNA [K01980]
N7V09_07430: 23S ribosomal RNA [K01980]
N7V09_15440: 23S ribosomal RNA [K01980]
rrf (N7V09_04515): 5S ribosomal RNA [K01985]
rrf (N7V09_01245): 5S ribosomal RNA [K01985]
rrf (N7V09_15435): 5S ribosomal RNA [K01985]
rrf (N7V09_01560): 5S ribosomal RNA [K01985]
rrf (N7V09_02340): 5S ribosomal RNA [K01985]
rrf (N7V09_02695): 5S ribosomal RNA [K01985]
rrf (N7V09_03785): 5S ribosomal RNA [K01985]
rrf (N7V09_04505): 5S ribosomal RNA [K01985]
rrf (N7V09_04530): 5S ribosomal RNA [K01985]
rrf (N7V09_07435): 5S ribosomal RNA [K01985]
